Cytoskeleton organisation > microtubular network > microtubule Tubulin heterodimer formation > Augmin gamma-Tubulin Ring Complex recruiting complex > component AUG3
Saccharum spontaneum, MapMan bin assignment (PLAZA 5.0)

Identifier: 20.1.2.2.3
Parent bin: Cytoskeleton organisation > microtubular network > microtubule Tubulin heterodimer formation > Augmin gamma-Tubulin Ring Complex recruiting complex

Genes assigned to this bin (3):
- Sspon.02G0041700-3D
- Sspon.08G0022800-1B
- Sspon.08G0022800-2D
